EMBL GEMs Alkaliphilus oremlandii OhILAs: Transport, Outer Membrane Porin
Organism: Alkaliphilus oremlandii OhILAs
56 reactions and 1 gene.
The model file names no subsystems; reactions are grouped by the subsystem or pathway that their identifiers have in BiGG, VMH, KEGG or MetaCyc, so a group may be only a fragment of its pathway.

- L-alanine-D-glutamate-meso-2,6-diaminoheptanedioate [extracellular space] ⇌ L-alanine-D-glutamate-meso-2,6-diaminoheptanedioate [periplasm]. LalaDgluMdap (tripeptide) transport via diffusion (extracellular to periplasm), no gene assigned.
- 4-Hydroxy-benzyl alcohol [extracellular space] ⇌ 4-Hydroxy-benzyl alcohol [periplasm]. 4-hydroxy-benzyl alcohol transport via diffusion (extracellular to periplasm), encoded by WP_012159347.1.
- 5-Dehydro-D-gluconate [extracellular space] ⇌ 5-Dehydro-D-gluconate [periplasm]. 5-Dehydro-D-gluconate transport via diffusion (extracellular to periplasm), no gene assigned.
- Acetoacetate [extracellular space] ⇌ Acetoacetate [periplasm]. Acetoacetate transport via diffusion (extracellular to periplasm), no gene assigned.
- Acetate [extracellular space] ⇌ Acetate [periplasm]. Acetate transport via diffusion (extracellular to periplasm), encoded by WP_012159347.1.
- Adenine [extracellular space] ⇌ Adenine [periplasm]. Adenine transport via diffusion (extracellular to periplasm), no gene assigned.
- L-Alanine [extracellular space] ⇌ L-Alanine [periplasm]. L-alanine transport via diffusion (extracellular to periplasm), no gene assigned.
- N-Acetyl-D-glucosamine(anhydrous)N-Acetylmuramic acid [extracellular space] ⇌ N-Acetyl-D-glucosamine(anhydrous)N-Acetylmuramic acid [periplasm]. GlcNAc-anhMurNAc transport via diffusion (extracellular to periplasm), no gene assigned.
- Arsenite [extracellular space] ⇌ Arsenite [periplasm]. Arsenite transport via diffusion (extracellular to periplasm), no gene assigned.
- L-Aspartate [extracellular space] ⇌ L-Aspartate [periplasm]. L-aspartate transport via diffusion (extracellular to periplasm), no gene assigned.
- Butyrate (n-C4:0) [extracellular space] ⇌ Butyrate (n-C4:0) [periplasm]. Butyrate transport via diffusion (extracellular to periplasm), encoded by WP_012159347.1.
- Calcium [extracellular space] ⇌ Calcium [periplasm]. Calcium (Ca+2) transport via diffusion (extracellular to periplasm) (EC 3.6.3.8), encoded by WP_012159347.1.
- Cadmium [extracellular space] ⇌ Cadmium [periplasm]. Cadmium (Cd+2) transport via diffusion (extracellular to periplasm), encoded by WP_012159347.1.
- Chloride [extracellular space] ⇌ Chloride [periplasm]. Chloride (Cl-1) transport via diffusion (extracellular to periplasm), encoded by WP_012159347.1.
- CO2 [extracellular space] ⇌ CO2 [periplasm]. CO2 transport via diffusion (extracellular to periplasm), encoded by WP_012159347.1.
- Co2+ [extracellular space] ⇌ Co2+ [periplasm]. Cobalt (Co+2) transport via diffusion (extracellular to periplasm), encoded by WP_012159347.1.
- Cytosine [extracellular space] ⇌ Cytosine [periplasm]. Cytosine transport via diffusion (extracellular to periplasm), no gene assigned.
- Cu2+ [extracellular space] ⇌ Cu2+ [periplasm]. Copper (Cu+2) transport via diffusion (extracellular to periplasm), encoded by WP_012159347.1.
- D-Alanine [extracellular space] ⇌ D-Alanine [periplasm]. D-Alanine transport via diffusion (extracellular to periplasm), no gene assigned.
- Ethanol [extracellular space] ⇌ Ethanol [periplasm]. Ethanol transport via diffusion (extracellular to periplasm), encoded by WP_012159347.1.
- Fe2+ [extracellular space] ⇌ Fe2+ [periplasm]. Iron (II) transport via diffusion (extracellular to periplasm), encoded by WP_012159347.1.
- Formate [extracellular space] ⇌ Formate [periplasm]. Formate transport via diffusion (extracellular to periplasm), encoded by WP_012159347.1.
- Sn-Glycero-3-phosphoethanolamine [extracellular space] ⇌ Sn-Glycero-3-phosphoethanolamine [periplasm]. Glycero-3-phosphoethanolamine transport via diffusion (extracellular to periplasm), no gene assigned.
- D-Glucuronate [extracellular space] ⇌ D-Glucuronate [periplasm]. D-glucuronat transport via diffusion (extracellular to periplasm), encoded by WP_012159347.1.
- Glycerol [extracellular space] ⇌ Glycerol [periplasm]. Glycerol transport via diffusion (extracellular to periplasm), encoded by WP_012159347.1.
- Glycine [extracellular space] ⇌ Glycine [periplasm]. Glycine transport via diffusion (extracellular to periplasm), no gene assigned.
- H2O [extracellular space] ⇌ H2O [periplasm]. H2O transport via diffusion (extracellular to periplasm), encoded by WP_012159347.1 (can also be spontaneous).
- Hydrogen sulfide [extracellular space] ⇌ Hydrogen sulfide [periplasm]. H2s transport via diffusion (extracellular to periplasm), no gene assigned.
- H2 [extracellular space] ⇌ H2 [periplasm]. Hydrogen transport via diffusion (extracellular to periplasm), encoded by WP_012159347.1.
- L-Histidine [extracellular space] ⇌ L-Histidine [periplasm]. L-histidine transport via diffusion (extracellular to periplasm), no gene assigned.
- H+ [extracellular space] ⇌ H+ [periplasm]. Proton transport via diffusion (extracellular to periplasm), encoded by WP_012159347.1.
- Hypoxanthine [extracellular space] ⇌ Hypoxanthine [periplasm]. Hypoxanthine transport via diffusion (extracellular to periplasm), encoded by WP_012159347.1.
- Isocitrate [extracellular space] ⇌ Isocitrate [periplasm]. Citrate transport via diffusion extracellular to periplasm, no gene assigned.
- L-Idonate [extracellular space] ⇌ L-Idonate [periplasm]. L-idonate transport via diffusion (extracellular to periplasm), no gene assigned.
- L-Isoleucine [extracellular space] ⇌ L-Isoleucine [periplasm]. L-isoleucine transport via diffusion (extracellular to periplasm), encoded by WP_012159347.1.
- Potassium [extracellular space] ⇌ Potassium [periplasm]. Potassium transport via diffusion (extracellular to periplasm), encoded by WP_012159347.1.
- L-Leucine [extracellular space] ⇌ L-Leucine [periplasm]. L-leucine transport via diffusion (extracellular to periplasm), encoded by WP_012159347.1.
- L-Lysine [extracellular space] ⇌ L-Lysine [periplasm]. L-lysine transport via diffusion (extracellular to periplasm), encoded by WP_012159347.1.
- Methanol [extracellular space] ⇌ Methanol [periplasm]. Methanol transport via diffusion (extracellular to periplasm), encoded by WP_012159347.1.
- Magnesium [extracellular space] ⇌ Magnesium [periplasm]. Magnesium (Mg+2) transport via diffusion (extracellular to periplasm), encoded by WP_012159347.1.
- Mn2+ [extracellular space] ⇌ Mn2+ [periplasm]. Manganese (Mn+2) transport via diffusion (extracellular to periplasm), encoded by WP_012159347.1.
- Sodium [extracellular space] ⇌ Sodium [periplasm]. Sodium transport via diffusion (extracellular to periplasm), encoded by WP_012159347.1.
- Ammonium [extracellular space] ⇌ Ammonium [periplasm]. Ammonia transport via diffusion (extracellular to periplasm), encoded by WP_012159347.1 (can also be spontaneous).
- Nickel [extracellular space] ⇌ Nickel [periplasm]. Nickel transport via diffusion (extracellular to periplasm), encoded by WP_012159347.1.
- Nitrite [extracellular space] ⇌ Nitrite [periplasm]. Nitrite transport via diffusion (extracellular to periplasm), encoded by WP_012159347.1.
- Nitrate [extracellular space] ⇌ Nitrate [periplasm]. Nitrate transport via diffusion (extracellular to periplasm), encoded by WP_012159347.1.
- Phosphate [extracellular space] ⇌ Phosphate [periplasm]. Phosphate transport via diffusion (extracellular to periplasm), encoded by WP_012159347.1.
- (R)-Pantothenate [extracellular space] ⇌ (R)-Pantothenate [periplasm]. Pantothenate transport via diffusion (extracellular to periplasm), no gene assigned.
- Propionate (n-C3:0) [extracellular space] ⇌ Propionate (n-C3:0) [periplasm]. Propionate transport via diffusion, encoded by WP_012159347.1.
- Pyruvate [extracellular space] ⇌ Pyruvate [periplasm]. Pyruvate transport via diffusion (extracellular to periplasm), encoded by WP_012159347.1.
- D-Ribose [extracellular space] ⇌ D-Ribose [periplasm]. Ribose transport via diffusion (extracellular to periplasm), no gene assigned.
- Sulfite [extracellular space] ⇌ Sulfite [periplasm]. Sulfite transport via diffusion (extracellular to periplasm), encoded by WP_012159347.1.
- Sulfate [extracellular space] ⇌ Sulfate [periplasm]. Sulfate transport via diffusion (extracellular to periplasm), encoded by WP_012159347.1.
- Thiosulfate [extracellular space] ⇌ Thiosulfate [periplasm]. Thiosulfate transport via diffusion (extracellular to periplasm), encoded by WP_012159347.1.
- L-Valine [extracellular space] ⇌ L-Valine [periplasm]. L-valine transport via diffusion (extracellular to periplasm), encoded by WP_012159347.1.
- Zinc [extracellular space] ⇌ Zinc [periplasm]. Zinc (Zn+2) transport via diffusion (extracellular to periplasm), encoded by WP_012159347.1.